Lipoprotein biosynthesis (signal peptide cleavage) in Dictyobacter alpinus

Class: Protein modification. Proteins placed by automatic annotation (unreviewed entries).

Other members. Genes: lspA_1 (KDA_42410, A0A402BBV5), lspA_2 (KDA_44760, A0A402BCI0)
